Organism: Mus musculus (translated from human by orthology)

Regulation collected from pathway and interaction resources:
Arhgdia (Rho GDP-dissociation inhibitor 1) inhibits [this gene product] [ACSN, InnateDB, SPIKE; PMID 11368848, 12221096, 16112081, 16917499, 8939998, 9822605, 9857026, 19637314]
Arhgdig (Rho GDP-dissociation inhibitor 3) inhibits [this gene product] [ACSN, HPRD; PMID 11368848, 12221096, 16112081, 16917499, 8939998, 9822605, 9857026]
Arhgef3 (Rho guanine nucleotide exchange factor 3) acts on [this gene product] [ACSN, HPRD; PMID 12221096, 16112081, 16917499, 9822605, 9857026]
Csnk1a1 inhibits (majority of sources) or activates [this gene product] [PhosphoSite, SIGNOR, SPIKE, Wang, iPTMnet; PMID 18590726, 27503856]
Chek1 (Serine/threonine-protein kinase Chk1) activates [this gene product] [REACH, SIGNOR; PMID 30297842]
Rap1gds1 (Rap1 GTPase-GDP dissociation stimulator 1) activates [this gene product] [SIGNOR; PMID 21242305]
Signalling regulators without a cited paper, each activates [this gene product]: Gna13 [Wang]
Signalling regulators without a cited paper, each inhibits [this gene product]: Hdac1, Ngf, Ngfr, Prkacb [Wang]
Ar (Androgen receptor) induces transcription of [this gene product] [ExTRI, HTRIdb, NTNU.Curated; PMID 23209612, 20610535]
Atf2 (Cyclic AMP-dependent transcription factor ATF-2) induces transcription of [this gene product] [ExTRI, GEREDB, NTNU.Curated; PMID 11160903, 21565167]
Jun (Transcription factor Jun) induces transcription of [this gene product] [ARACNe-GTEx, ExTRI, TRRUST, DoRothEA confidence A; PMID 21565167, 24636898]
Hdac1 (Histone deacetylase 1) represses transcription of [this gene product] [TRRUST; PMID 13679859]
Hoxa1 induces transcription of [this gene product] [ExTRI, NTNU.Curated; PMID 15722554]
Myc (Myc proto-oncogene protein) induces transcription of [this gene product] [TFactS; PMID 11085504]
Smad2 (SMAD family member 2) induces transcription of [this gene product] [GEREDB, NTNU.Curated; PMID 18631173]
Phosphorylation at Thr173 by Chek1 [REACH, SIGNOR; PMID 30297842]
Phosphorylation at Thr175 by Chek1 [REACH, SIGNOR; PMID 30297842]
Phosphorylation at Ser185 by Csnk1a1 [SIGNOR; PMID 18590726]; Csnk1a1 [PhosphoSite, SIGNOR; PMID 18590726]
Binding partners, no direction known: Fbn1 [InnateDB, SPIKE; PMID 19637314]; Fbxo42 [InnateDB, SPIKE; PMID 19637314]; Kctd10 [InnateDB, SPIKE; PMID 19637314]; Map1a [HINT, InnateDB, SPIKE; PMID 18056259, 19637314]; Nek2 [InnateDB, SPIKE; PMID 19637314]; Nme2 [InnateDB, SPIKE; PMID 19637314]; Nqo2 [InnateDB, SPIKE; PMID 19637314]; Praf2 [InnateDB, SPIKE; PMID 19637314]; Rhpn2 [HPRD, Lit-BM-17; PMID 12473120]; Sertad1 [InnateDB, SPIKE; PMID 19637314]; Tnfaip1 [BioGRID, InnateDB, Lit-BM-17, SPIKE; PMID 33159672, 19637314]

Target: Rhob
Identifier: P62746
Protein name: Rho-related GTP-binding protein RhoB